8-amino-7-oxononanoate biosynthesis I in Minicystis rosea
Subsystem of Minicystis-rosea (paromita98/RECONSTRUCTION-OF-GENOME-SCALE-METABOLIC-MODEL), a genome-scale metabolic model of Minicystis rosea. It holds 57 reactions and 15 genes.

- H+ + L-Alanine + Pimeloyl-CoA → CO2 + CoA + 8-Amino-7-oxononanoate in the cytosol. 6-Carboxyhexanoyl-CoA:L-alanine C-carboxyhexanoyltransferase (decarboxylating) (EC 2.3.1.47), encoded by NZ_CP016211_1_10564259_10565338 or NZ_CP016211_1_6216161_6215067 or NZ_CP016211_1_9477640_9476519.
- H+ + NADH + (2E)-Dodecenoyl-[acp] → NAD + Dodecanoyl-ACP in the cytosol. Dodecanoyl-[acyl-carrier protein]:malonyl-CoA C-acyltransferase(decarboxylating, oxoacyl- and enoyl-reducing) (EC 2.3.1.86), encoded by NZ_CP016211_1_13304001_13305551 or NZ_CP016211_1_13551650_13550145 or NZ_CP016211_1_3178756_3177104 or NZ_CP016211_1_5282130_5280631 or NZ_CP016211_1_8035431_8036960 or NZ_CP016211_1_8438867_8440465 or NZ_CP016211_1_9373393_9375018.
- H+ + Dodecanoyl-ACP + Malonyl-acyl-carrierprotein- → CO2 + 3-oxotetradecanoyl-acp + ACP in the cytosol. dodecanoyl-[acyl-carrier-protein]:malonyl-[acyl-carrier-protein] C-acyltransferase (decarboxylating) (EC 2.3.1.86), encoded by NZ_CP016211_1_13304001_13305551 or NZ_CP016211_1_13551650_13550145 or NZ_CP016211_1_13983376_13982402 or NZ_CP016211_1_3178756_3177104 or NZ_CP016211_1_3443720_3442746 or NZ_CP016211_1_5282130_5280631 or NZ_CP016211_1_5654920_5653655 or NZ_CP016211_1_5961538_5960567 or NZ_CP016211_1_8035431_8036960 or NZ_CP016211_1_8438867_8440465 or NZ_CP016211_1_9373393_9375018.
- NADP + HMA ⇌ H+ + NADPH + 3-oxotetradecanoyl-acp in the cytosol. (3R)-3-Hydroxytetradecanoyl-[acyl-carrier-protein]:NADP+ oxidoreductase (EC 2.3.1.86), encoded by NZ_CP016211_1_13304001_13305551 or NZ_CP016211_1_13551650_13550145 or NZ_CP016211_1_3178756_3177104 or NZ_CP016211_1_3427563_3426823 or NZ_CP016211_1_5282130_5280631 or NZ_CP016211_1_8035431_8036960 or NZ_CP016211_1_8438867_8440465 or NZ_CP016211_1_9373393_9375018.
- (R)-3-Hydroxybutanoyl-[acyl-carrier protein] → H2O + But-2-enoyl-[acyl-carrier protein] in the cytosol. (3R)-3-Hydroxybutanoyl-[acyl-carrier-protein] hydro-lyase (EC 4.2.1.59, 4.2.1.58, 4.2.1.60, 4.2.1.61), no gene assigned.
- H+ + NADH + But-2-enoyl-[acyl-carrier protein] → NAD + Butyryl-ACP in the cytosol. Butyryl-[acyl-carrier protein]:malonyl-CoA C-acyltransferase(decarboxylating, oxoacyl- and enoyl-reducing) (EC 2.3.1.86), encoded by NZ_CP016211_1_13304001_13305551 or NZ_CP016211_1_13551650_13550145 or NZ_CP016211_1_3178756_3177104 or NZ_CP016211_1_5282130_5280631 or NZ_CP016211_1_8035431_8036960 or NZ_CP016211_1_8438867_8440465 or NZ_CP016211_1_9373393_9375018.
- H+ + Butyryl-ACP + Malonyl-acyl-carrierprotein- → CO2 + 3-Oxohexanoyl-[acp] + ACP in the cytosol. butyryl-[acyl-carrier protein]:malonyl-[acyl-carrier-protein] C-acyltransferase (decarboxylating) (EC 2.3.1.86), encoded by NZ_CP016211_1_13304001_13305551 or NZ_CP016211_1_13551650_13550145 or NZ_CP016211_1_13983376_13982402 or NZ_CP016211_1_3178756_3177104 or NZ_CP016211_1_3443720_3442746 or NZ_CP016211_1_5282130_5280631 or NZ_CP016211_1_5654920_5653655 or NZ_CP016211_1_5961538_5960567 or NZ_CP016211_1_8035431_8036960 or NZ_CP016211_1_8438867_8440465 or NZ_CP016211_1_9373393_9375018.
- NADP + D-3-Hydroxyhexanoyl-[acp] ⇌ H+ + NADPH + 3-Oxohexanoyl-[acp] in the cytosol. (3R)-3-Hydroxyhexanoyl-[acyl-carrier-protein]:NADP+ oxidoreductase (EC 2.3.1.86), encoded by NZ_CP016211_1_13304001_13305551 or NZ_CP016211_1_13551650_13550145 or NZ_CP016211_1_3178756_3177104 or NZ_CP016211_1_3427563_3426823 or NZ_CP016211_1_5282130_5280631 or NZ_CP016211_1_8035431_8036960 or NZ_CP016211_1_8438867_8440465 or NZ_CP016211_1_9373393_9375018.
- (R)-3-Hydroxyacyl-[acyl-carrier protein] ⇌ H2O + But-2-enoyl-[acyl-carrier protein] in the cytosol. 3-hydroxyacyl-[acyl-carrier-protein] dehydratase (n-C4:0) (EC 4.2.1.59, 4.2.1.58, 4.2.1.60, 4.2.1.61), no gene assigned.
- D-3-Hydroxyhexanoyl-[acp] ⇌ H2O + (2E)-Hexenoyl-[acp] in the cytosol. (3R)-3-Hydroxybutanoyl-[acyl-carrier-protein] hydro-lyase (EC 2.3.1.86), encoded by NZ_CP016211_1_13304001_13305551 or NZ_CP016211_1_13551650_13550145 or NZ_CP016211_1_3178756_3177104 or NZ_CP016211_1_5282130_5280631 or NZ_CP016211_1_8035431_8036960 or NZ_CP016211_1_8438867_8440465 or NZ_CP016211_1_9373393_9375018.
- H+ + NADH + (2E)-Hexenoyl-[acp] → NAD + Hexanoyl-ACP in the cytosol. Hexanoyl-[acyl-carrier protein]:malonyl-CoA C-acyltransferase(decarboxylating, oxoacyl- and enoyl-reducing) (EC 2.3.1.86), encoded by NZ_CP016211_1_13304001_13305551 or NZ_CP016211_1_13551650_13550145 or NZ_CP016211_1_3178756_3177104 or NZ_CP016211_1_5282130_5280631 or NZ_CP016211_1_8035431_8036960 or NZ_CP016211_1_8438867_8440465 or NZ_CP016211_1_9373393_9375018.
- H+ + Hexanoyl-ACP + Malonyl-acyl-carrierprotein- → CO2 + 3-oxooctanoyl-acp + ACP in the cytosol. hexanoyl-[acyl-carrier protein]:malonyl-[acyl-carrier-protein] C-acyltransferase (decarboxylating) (EC 2.3.1.86), encoded by NZ_CP016211_1_13304001_13305551 or NZ_CP016211_1_13551650_13550145 or NZ_CP016211_1_13983376_13982402 or NZ_CP016211_1_3178756_3177104 or NZ_CP016211_1_3443720_3442746 or NZ_CP016211_1_5282130_5280631 or NZ_CP016211_1_5654920_5653655 or NZ_CP016211_1_5961538_5960567 or NZ_CP016211_1_8035431_8036960 or NZ_CP016211_1_8438867_8440465 or NZ_CP016211_1_9373393_9375018.
- NADP + (R)-3-Hydroxyoctanoyl-[acyl-carrier protein] ⇌ H+ + NADPH + 3-oxooctanoyl-acp in the cytosol. (3R)-3-Hydroxyoctanoyl-[acyl-carrier-protein]:NADP+ oxidoreductase (EC 2.3.1.86), encoded by NZ_CP016211_1_13304001_13305551 or NZ_CP016211_1_13551650_13550145 or NZ_CP016211_1_3178756_3177104 or NZ_CP016211_1_3427563_3426823 or NZ_CP016211_1_5282130_5280631 or NZ_CP016211_1_8035431_8036960 or NZ_CP016211_1_8438867_8440465 or NZ_CP016211_1_9373393_9375018.
- R-3-hydroxypalmitoyl-acyl-carrierprotein- ⇌ H2O + (2E)-Hexadecenoyl-[acp] in the cytosol. (3R)-3-Hydroxypalmitoyl-[acyl-carrier-protein] hydro-lyase (EC 2.3.1.86), encoded by NZ_CP016211_1_13304001_13305551 or NZ_CP016211_1_13551650_13550145 or NZ_CP016211_1_3178756_3177104 or NZ_CP016211_1_5282130_5280631 or NZ_CP016211_1_8035431_8036960 or NZ_CP016211_1_8438867_8440465 or NZ_CP016211_1_9373393_9375018.
- H+ + NADH + (2E)-Hexadecenoyl-[acp] → NAD + hexadecanoyl-acp in the cytosol. Hexadecanoyl-[acyl-carrier protein]:malonyl-CoA C-acyltransferase(decarboxylating, oxoacyl- and enoyl-reducing) (EC 2.3.1.86), encoded by NZ_CP016211_1_13304001_13305551 or NZ_CP016211_1_13551650_13550145 or NZ_CP016211_1_3178756_3177104 or NZ_CP016211_1_5282130_5280631 or NZ_CP016211_1_8035431_8036960 or NZ_CP016211_1_8438867_8440465 or NZ_CP016211_1_9373393_9375018.
- H+ + NADH + (2E)-Hexadecenoyl-[acp] → NAD + Palmitoyl-ACP in the cytosol. trans hexadecenoyl-[acp] reductase (EC 1.3.1.9), no gene assigned.
- H+ + Malonyl-acyl-carrierprotein- + Palmitoyl-ACP → CO2 + ACP + 3-Oxooctadecanoyl-[acyl-carrier protein] in the cytosol. 3-oxoacyl-[acyl-carrier-protein] synthase (n-C18:0) (EC 2.3.1.179, 2.3.1.41), encoded by NZ_CP016211_1_5654920_5653655.
- H+ + NADPH + 3-Oxooctadecanoyl-[acyl-carrier protein] ⇌ NADP + R-3-Hydroxyoctadecanoyl-acyl-carrierprotein- in the cytosol. 3-oxoacyl-[acyl-carrier-protein] reductase (n-C18:0) (EC 1.1.1.100), encoded by NZ_CP016211_1_3427563_3426823.
- R-3-Hydroxyoctadecanoyl-acyl-carrierprotein- → H2O + trans-octadec-2-enoyl-[acyl-carrier protein] in the cytosol. 3-hydroxyacyl-[acyl-carrier-protein] dehydratase (n-C18:0) (EC 4.2.1.59, 4.2.1.58, 4.2.1.60, 4.2.1.61), no gene assigned.
- (R)-3-Hydroxyoctanoyl-[acyl-carrier protein] → H2O + (2E)-Octenoyl-[acp] in the cytosol. (3R)-3-Hydroxybutanoyl-[acyl-carrier-protein] hydro-lyase (EC 2.3.1.86), encoded by NZ_CP016211_1_13304001_13305551 or NZ_CP016211_1_13551650_13550145 or NZ_CP016211_1_3178756_3177104 or NZ_CP016211_1_5282130_5280631 or NZ_CP016211_1_8035431_8036960 or NZ_CP016211_1_8438867_8440465 or NZ_CP016211_1_9373393_9375018.
- H+ + NADH + (2E)-Octenoyl-[acp] → NAD + Octanoyl-ACP in the cytosol. Octanoyl-[acyl-carrier protein]:malonyl-CoA C-acyltransferase(decarboxylating, oxoacyl- and enoyl-reducing) (EC 2.3.1.86), encoded by NZ_CP016211_1_13304001_13305551 or NZ_CP016211_1_13551650_13550145 or NZ_CP016211_1_3178756_3177104 or NZ_CP016211_1_5282130_5280631 or NZ_CP016211_1_8035431_8036960 or NZ_CP016211_1_8438867_8440465 or NZ_CP016211_1_9373393_9375018.
- H+ + Octanoyl-ACP + Malonyl-acyl-carrierprotein- → CO2 + 3-oxodecanoyl-acp + ACP in the cytosol. Octanoyl-[acyl-carrier protein]:malonyl-[acyl-carrier-protein] C-acyltransferase (decarboxylating) (EC 2.3.1.86), encoded by NZ_CP016211_1_13304001_13305551 or NZ_CP016211_1_13551650_13550145 or NZ_CP016211_1_13983376_13982402 or NZ_CP016211_1_3178756_3177104 or NZ_CP016211_1_3443720_3442746 or NZ_CP016211_1_5282130_5280631 or NZ_CP016211_1_5654920_5653655 or NZ_CP016211_1_5961538_5960567 or NZ_CP016211_1_8035431_8036960 or NZ_CP016211_1_8438867_8440465 or NZ_CP016211_1_9373393_9375018.
- H+ + NADPH + 3-oxodecanoyl-acp → NADP + (R)-3-Hydroxydecanoyl-[acyl-carrier protein] in the cytosol. (3R)-3-Hydroxydecanoyl-[acyl-carrier-protein]:NADP+ oxidoreductase (EC 2.3.1.86), encoded by NZ_CP016211_1_13304001_13305551 or NZ_CP016211_1_13551650_13550145 or NZ_CP016211_1_3178756_3177104 or NZ_CP016211_1_3427563_3426823 or NZ_CP016211_1_5282130_5280631 or NZ_CP016211_1_8035431_8036960 or NZ_CP016211_1_8438867_8440465 or NZ_CP016211_1_9373393_9375018.
- (R)-3-Hydroxydecanoyl-[acyl-carrier protein] ⇌ H2O + (2E)-Decenoyl-[acp] in the cytosol. (3R)-3-Hydroxybutanoyl-[acyl-carrier-protein] hydro-lyase (EC 2.3.1.86), encoded by NZ_CP016211_1_13304001_13305551 or NZ_CP016211_1_13551650_13550145 or NZ_CP016211_1_3178756_3177104 or NZ_CP016211_1_5282130_5280631 or NZ_CP016211_1_8035431_8036960 or NZ_CP016211_1_8438867_8440465 or NZ_CP016211_1_9373393_9375018.
- H+ + NADH + (2E)-Decenoyl-[acp] → NAD + Decanoyl-ACP in the cytosol. Decanoyl-[acyl-carrier protein]:malonyl-CoA C-acyltransferase(decarboxylating, oxoacyl- and enoyl-reducing) (EC 2.3.1.86), encoded by NZ_CP016211_1_13304001_13305551 or NZ_CP016211_1_13551650_13550145 or NZ_CP016211_1_3178756_3177104 or NZ_CP016211_1_5282130_5280631 or NZ_CP016211_1_8035431_8036960 or NZ_CP016211_1_8438867_8440465 or NZ_CP016211_1_9373393_9375018.
- H+ + Decanoyl-ACP + Malonyl-acyl-carrierprotein- → CO2 + 3-oxododecanoyl-acp + ACP in the cytosol. Decanoyl-[acyl-carrier protein]:malonyl-[acyl-carrier-protein] C-acyltransferase (decarboxylating) (EC 2.3.1.86), encoded by NZ_CP016211_1_13304001_13305551 or NZ_CP016211_1_13551650_13550145 or NZ_CP016211_1_13983376_13982402 or NZ_CP016211_1_3178756_3177104 or NZ_CP016211_1_3443720_3442746 or NZ_CP016211_1_5282130_5280631 or NZ_CP016211_1_5654920_5653655 or NZ_CP016211_1_5961538_5960567 or NZ_CP016211_1_8035431_8036960 or NZ_CP016211_1_8438867_8440465 or NZ_CP016211_1_9373393_9375018.
- NADP + D-3-Hydroxydodecanoyl-[acp] ⇌ H+ + NADPH + 3-oxododecanoyl-acp in the cytosol. (3R)-3-Hydroxydodecanoyl-[acyl-carrier-protein]:NADP+ oxidoreductase (EC 2.3.1.86), encoded by NZ_CP016211_1_13304001_13305551 or NZ_CP016211_1_13551650_13550145 or NZ_CP016211_1_3178756_3177104 or NZ_CP016211_1_3427563_3426823 or NZ_CP016211_1_5282130_5280631 or NZ_CP016211_1_8035431_8036960 or NZ_CP016211_1_8438867_8440465 or NZ_CP016211_1_9373393_9375018.
- HMA ⇌ H2O + (2E)-Tetradecenoyl-[acp] in the cytosol. (3R)-3-Hydroxypalmitoyl-[acyl-carrier-protein] hydro-lyase (EC 2.3.1.86), encoded by NZ_CP016211_1_13304001_13305551 or NZ_CP016211_1_13551650_13550145 or NZ_CP016211_1_3178756_3177104 or NZ_CP016211_1_5282130_5280631 or NZ_CP016211_1_8035431_8036960 or NZ_CP016211_1_8438867_8440465 or NZ_CP016211_1_9373393_9375018.
- H+ + NADH + (2E)-Tetradecenoyl-[acp] → NAD + Myristoyl-ACP in the cytosol. Tetradecanoyl-[acyl-carrier protein]:malonyl-CoA C-acyltransferase(decarboxylating, oxoacyl- and enoyl-reducing) (EC 2.3.1.86), encoded by NZ_CP016211_1_13304001_13305551 or NZ_CP016211_1_13551650_13550145 or NZ_CP016211_1_3178756_3177104 or NZ_CP016211_1_5282130_5280631 or NZ_CP016211_1_8035431_8036960 or NZ_CP016211_1_8438867_8440465 or NZ_CP016211_1_9373393_9375018.
- H+ + Myristoyl-ACP + Malonyl-acyl-carrierprotein- → CO2 + 3-oxohexadecanoyl-acp + ACP in the cytosol. Tetradecanoyl-[acyl-carrier protein]:malonyl-[acyl-carrier-protein] C-acyltransferase (decarboxylating) (EC 2.3.1.86), encoded by NZ_CP016211_1_13304001_13305551 or NZ_CP016211_1_13551650_13550145 or NZ_CP016211_1_13983376_13982402 or NZ_CP016211_1_3178756_3177104 or NZ_CP016211_1_3443720_3442746 or NZ_CP016211_1_5282130_5280631 or NZ_CP016211_1_5654920_5653655 or NZ_CP016211_1_5961538_5960567 or NZ_CP016211_1_8035431_8036960 or NZ_CP016211_1_8438867_8440465 or NZ_CP016211_1_9373393_9375018.
- NADP + R-3-hydroxypalmitoyl-acyl-carrierprotein- ⇌ H+ + NADPH + 3-oxohexadecanoyl-acp in the cytosol. (3R)-3-Hydroxypalmitoyl-[acyl-carrier-protein]:NADP+ oxidoreductase (EC 2.3.1.86), encoded by NZ_CP016211_1_13304001_13305551 or NZ_CP016211_1_13551650_13550145 or NZ_CP016211_1_3178756_3177104 or NZ_CP016211_1_3427563_3426823 or NZ_CP016211_1_5282130_5280631 or NZ_CP016211_1_8035431_8036960 or NZ_CP016211_1_8438867_8440465 or NZ_CP016211_1_9373393_9375018.
- NADP + (R)-3-Hydroxybutanoyl-[acyl-carrier protein] ⇌ H+ + NADPH + Acetoacetyl-ACP in the cytosol. (3R)-3-Hydroxybutanoyl-[acyl-carrier protein]:NADP+ oxidoreductase (EC 2.3.1.86), encoded by NZ_CP016211_1_13304001_13305551 or NZ_CP016211_1_13551650_13550145 or NZ_CP016211_1_3178756_3177104 or NZ_CP016211_1_3427563_3426823 or NZ_CP016211_1_5282130_5280631 or NZ_CP016211_1_8035431_8036960 or NZ_CP016211_1_8438867_8440465 or NZ_CP016211_1_9373393_9375018.
- H+ + Malonyl-acyl-carrierprotein- + Acetyl-ACP → CO2 + Acetoacetyl-ACP + ACP in the cytosol. Acyl-[acyl-carrier-protein]:malonyl-[acyl-carrier-protein] C-acyltransferase (decarboxylating) (EC 2.3.1.86), encoded by NZ_CP016211_1_13304001_13305551 or NZ_CP016211_1_13551650_13550145 or NZ_CP016211_1_13983376_13982402 or NZ_CP016211_1_3178756_3177104 or NZ_CP016211_1_3443720_3442746 or NZ_CP016211_1_5282130_5280631 or NZ_CP016211_1_5654920_5653655 or NZ_CP016211_1_5961538_5960567 or NZ_CP016211_1_8035431_8036960 or NZ_CP016211_1_8438867_8440465 or NZ_CP016211_1_9373393_9375018.
- H+ + NADH + trans-2,3-Dehydroacyl-[acyl-carrier protein] → NAD + Acyl-[acyl-carrier protein] in the cytosol. acyl-[acyl-carrier-protein]:NAD+ oxidoreductase (EC 1.3.1.9), no gene assigned.
- R-3-hydroxypalmitoyl-acyl-carrierprotein- ⇌ H2O + 2-Hexadecenoyl-[acyl-carrier protein] in the cytosol. (3R)-3-Hydroxypalmitoyl-[acyl-carrier protein] hydro-lyase (EC 4.2.1.59, 4.2.1.58, 4.2.1.60, 4.2.1.61), no gene assigned.
- H+ + NADH + (2E)-Octadecenoyl-[acp] → NAD + Stearoyl-[acyl-carrier protein] in the cytosol. rxn07579 (EC 1.3.1.9), no gene assigned.
- H+ + Malonyl-acyl-carrierprotein- + cis-dec-3-enoyl-[acyl-carrier protein] → CO2 + ACP + 3-oxo-cis-dodec-5-enoyl-[acyl-carrier protein] in the cytosol. 3-oxoacyl-[acyl-carrier-protein] synthase (n-C12:1) (EC 2.3.1.179, 2.3.1.41), encoded by NZ_CP016211_1_5654920_5653655.
- H+ + NADPH + 3-oxo-cis-dodec-5-enoyl-[acyl-carrier protein] ⇌ NADP + (R)-3-hydroxy-cis-dodec-5-enoyl-[acyl-carrier protein] in the cytosol. 3-oxoacyl-[acyl-carrier-protein] reductase (n-C12:1) (EC 1.1.1.100), encoded by NZ_CP016211_1_3427563_3426823.
- (R)-3-hydroxy-cis-dodec-5-enoyl-[acyl-carrier protein] → H2O + trans-3-cis-5-dodecenoyl-[acyl-carrier protein] in the cytosol. 3-hydroxyacyl-[acyl-carrier-protein] dehydratase (n-C12:1) (EC 4.2.1.59, 4.2.1.58, 4.2.1.60, 4.2.1.61), no gene assigned.
- H+ + NADH + trans-3-cis-5-dodecenoyl-[acyl-carrier protein] ⇌ NAD + cis-dodec-5-enoyl-[acyl-carrier protein] in the cytosol. enoyl-[acyl-carrier-protein] reductase (NADH) (n-C12:1) (EC 1.3.1.9), no gene assigned.
- H+ + Malonyl-acyl-carrierprotein- + cis-dodec-5-enoyl-[acyl-carrier protein] → CO2 + ACP + 3-oxo-cis-myristol-7-eoyl-[acyl-carrier protein] in the cytosol. 3-oxoacyl-[acyl-carrier-protein] synthase (n-C14:1) (EC 2.3.1.179, 2.3.1.41), encoded by NZ_CP016211_1_5654920_5653655.
- H+ + NADPH + 3-oxo-cis-myristol-7-eoyl-[acyl-carrier protein] ⇌ NADP + (R)-3-hydroxy-cis-myristol-7-eoyl-[acyl-carrier protein] in the cytosol. 3-oxoacyl-[acyl-carrier-protein] reductase (n-C14:1) (EC 1.1.1.100), encoded by NZ_CP016211_1_3427563_3426823.
- (R)-3-hydroxy-cis-myristol-7-eoyl-[acyl-carrier protein] → H2O + trans-3-cis-7-myristoleoyl-[acyl-carrier protein] in the cytosol. 3-hydroxyacyl-[acyl-carrier-protein] dehydratase (n-C14:1) (EC 4.2.1.59, 4.2.1.58, 4.2.1.60, 4.2.1.61), no gene assigned.
- H+ + NADH + trans-3-cis-7-myristoleoyl-[acyl-carrier protein] ⇌ NAD + Tetradecenoyl-ACP in the cytosol. enoyl-[acyl-carrier-protein] reductase (NADH) (n-C14:1) (EC 1.3.1.9), no gene assigned.
- H+ + Malonyl-acyl-carrierprotein- + Tetradecenoyl-ACP → CO2 + ACP + 3-oxo-cis-palm-9-eoyl-[acyl-carrier protein] in the cytosol. 3-oxoacyl-[acyl-carrier-protein] synthase (n-C16:1) (EC 2.3.1.179, 2.3.1.41), encoded by NZ_CP016211_1_5654920_5653655.
- H+ + NADPH + 3-oxo-cis-palm-9-eoyl-[acyl-carrier protein] ⇌ NADP + (R)-3-hydroxy-cis-palm-9-eoyl-[acyl-carrier protein] in the cytosol. 3-oxoacyl-[acyl-carrier-protein] reductase (n-C16:1) (EC 1.1.1.100), encoded by NZ_CP016211_1_3427563_3426823.
- (R)-3-hydroxy-cis-palm-9-eoyl-[acyl-carrier protein] → H2O + trans-3-cis-9-palmitoleoyl-[acyl-carrier protein] in the cytosol. 3-hydroxyacyl-[acyl-carrier-protein] dehydratase (n-C16:1) (EC 4.2.1.59, 4.2.1.58, 4.2.1.60, 4.2.1.61), no gene assigned.
- H+ + NADH + trans-3-cis-9-palmitoleoyl-[acyl-carrier protein] ⇌ NAD + Hexadecenoyl-ACP in the cytosol. enoyl-[acyl-carrier-protein] reductase (NADH) (n-C16:1) (EC 1.3.1.9), no gene assigned.
- H+ + Malonyl-acyl-carrierprotein- + Hexadecenoyl-ACP → CO2 + ACP + 3-oxo-cis-vacc-11-enoyl-[acyl-carrier protein] in the cytosol. 3-oxoacyl-[acyl-carrier-protein] synthase (n-C18:1) (EC 2.3.1.179, 2.3.1.41), encoded by NZ_CP016211_1_5654920_5653655.
- H+ + NADPH + 3-oxo-cis-vacc-11-enoyl-[acyl-carrier protein] ⇌ NADP + (R)-3-hydroxy-cis-vacc-11-enoyl-[acyl-carrier protein] in the cytosol. 3-oxoacyl-[acyl-carrier-protein] reductase (n-C18:1) (EC 1.1.1.100), encoded by NZ_CP016211_1_3427563_3426823.
- (R)-3-hydroxy-cis-vacc-11-enoyl-[acyl-carrier protein] → H2O + trans-3-cis-11-vacceoyl-[acyl-carrier protein] in the cytosol. 3-hydroxyacyl-[acyl-carrier-protein] dehydratase (n-C18:1) (EC 4.2.1.59, 4.2.1.58, 4.2.1.60, 4.2.1.61), no gene assigned.
- H+ + NADH + trans-3-cis-11-vacceoyl-[acyl-carrier protein] ⇌ NAD + Octadecenoyl-ACP in the cytosol. enoyl-[acyl-carrier-protein] reductase (NADH) (n-C18:1) (EC 1.3.1.9), no gene assigned.
- 12 H+ + 8 NADPH + 4 Malonyl-acyl-carrierprotein- + Iso-C6:0 ACP → 4 CO2 + 4 H2O + 8 NADP + 4 ACP + Iso-C14:0 ACP in the cytosol. b-ketoacyl synthetase (Iso-C14:0) (EC 2.3.1.179, 2.3.1.41), encoded by NZ_CP016211_1_5654920_5653655.
- 12 H+ + 8 NADPH + 4 Malonyl-acyl-carrierprotein- + Iso-C7:0 ACP → 4 CO2 + 4 H2O + 8 NADP + 4 ACP + iso-C15:0 ACP in the cytosol. b-ketoacyl synthetase (Iso-C15:0) (EC 2.3.1.179, 2.3.1.41), encoded by NZ_CP016211_1_5654920_5653655.
- 15 H+ + 10 NADPH + 5 Malonyl-acyl-carrierprotein- + Fatty Acid (n-C5:0 ACP) → 5 CO2 + 5 H2O + 10 NADP + 5 ACP + pentadecanoyl-ACP (n-C15:0ACP) in the cytosol. b-ketoacyl synthetase (C15:0) (EC 2.3.1.179, 2.3.1.41), encoded by NZ_CP016211_1_5654920_5653655.
- 15 H+ + 10 NADPH + 5 Malonyl-acyl-carrierprotein- + Iso-C6:0 ACP → 5 CO2 + 5 H2O + 10 NADP + 5 ACP + Iso-C16:0 ACP in the cytosol. b-ketoacyl synthetase (Iso-C16:0) (EC 2.3.1.179, 2.3.1.41), encoded by NZ_CP016211_1_5654920_5653655.
- 18 H+ + 12 NADPH + 6 Malonyl-acyl-carrierprotein- + Fatty Acid (n-C5:0 ACP) → 6 CO2 + 6 H2O + 12 NADP + 6 ACP + heptadecanoyl-ACP (n-C17:0ACP) in the cytosol. b-ketoacyl synthetase (C17:0) (EC 2.3.1.179, 2.3.1.41), encoded by NZ_CP016211_1_5654920_5653655.

Genes: NZ_CP016211_1_10564259_10565338, NZ_CP016211_1_6216161_6215067, NZ_CP016211_1_9477640_9476519, NZ_CP016211_1_13304001_13305551, NZ_CP016211_1_13551650_13550145, NZ_CP016211_1_3178756_3177104, NZ_CP016211_1_5282130_5280631, NZ_CP016211_1_8035431_8036960, NZ_CP016211_1_8438867_8440465, NZ_CP016211_1_9373393_9375018, NZ_CP016211_1_3427563_3426823, NZ_CP016211_1_13983376_13982402, NZ_CP016211_1_3443720_3442746, NZ_CP016211_1_5654920_5653655, NZ_CP016211_1_5961538_5960567